Glutathione biosynthesis in Naganishia liquefaciens

Class: Sulfur metabolism. Proteins placed by automatic annotation (unreviewed entries).

Sub-pathway: glutathione from L-cysteine and L-glutamate
Step 1 of 2: glutamate--cysteine ligase (EC 6.3.2.2). Genes: NliqN6_4079 (A0A8H3TV18)
  L-cysteine + L-glutamate + ATP = gamma-L-glutamyl-L-cysteine + ADP + phosphate + H(+) [RHEA:13285]
Step 2 of 2: glutathione synthase (EC 6.3.2.3). Genes: NliqN6_4193 (A0A8H3YHN5)
  gamma-L-glutamyl-L-cysteine + glycine + ATP = glutathione + ADP + phosphate + H(+) [RHEA:13557]
